reteplase pharmacodynamics pathway
Rattus rattus, Rat Genome Database Pathway Ontology annotations

The pathway of reteplase-target interaction and of the biochemical or physiological responses to drug. Reteplase is one of several recombinant tissue plasminogen activators. Reteplase is used to treat heart attack. Genetic variations can cause differences in the response of the organism to the drug.

Identifier: PW:0002258
Parent terms: is a reteplase drug pathway
Evidence codes: ISO sequence orthology

Genes annotated directly: ISO from SMPDB (18):
- Col1a1 (collagen type I alpha 1 chain)
- F10 (coagulation factor X)
- F12 (coagulation factor XII)
- F13a1 (coagulation factor XIII A chain)
- F13b (coagulation factor XIII B chain)
- F2 (coagulation factor II, thrombin)
- F3 (coagulation factor III, tissue factor)
- F5 (coagulation factor V)
- F7 (coagulation factor VII)
- F8 (coagulation factor VIII)
- F9 (coagulation factor IX)
- Fga (fibrinogen alpha chain)
- Fgb (fibrinogen beta chain)
- Fgg (fibrinogen gamma chain)
- Klkb1 (kallikrein B1)
- Plat (plasminogen activator, tissue type)
- Plg (plasminogen)
- Vkorc1 (vitamin K epoxide reductase complex subunit 1)
